One subsystem of 1968889.3 (emmamglass/ProbioticsAndWomensHealth), a genome-scale metabolic model of Streptococcus downii: 11 reactions and 11 genes.
The model file names no subsystems; reactions are grouped by the subsystem or pathway that their identifiers have in BiGG, VMH, KEGG or MetaCyc, so a group may be only a fragment of its pathway.
Identifiers like strn:SNAG_1104 are KEGG genes, often of other species, which seem to stand in for this genome's matching genes.

- Glycerophosphoethanolamine + H2O → Aminoethanol + H+ + Glycerol-3-phosphate in the cytosol. Glycerophosphodiester phosphodiesterase (Glycerophosphoethanolamine) (EC 3.1.4.2, 3.1.4.46), encoded by strn:SNAG_1104.
- Glycerol-3-phosphate + CTP ⇌ CDPglycerol + PPi in the cytosol. CTP:sn-glycerol-3-phosphate cytidylyltransferase (EC 2.7.7.39), encoded by snp:SPAP_0388 or bmx:BMS_0350 or geh:HYN69_18340.
- CDP-diacylglycerol + Glycerol-3-phosphate ⇌ CMP + H+ + Phosphatidylglycerophosphate in the cytosol. CDPdiacylglycerol:sn-glycerol-3-phosphate 3-phosphatidyltransferase (EC 2.7.8.5), encoded by stv:V470_09730.
- Phosphatidylglycerophosphate + H2O ⇌ Phosphatidylglycerol + Phosphate in the cytosol. Phosphatidylglycerophosphate phosphohydrolase (EC 3.1.3.27), encoded by spg:SpyM3_1587.
- 2 Phosphatidylglycerol ⇌ Cardiolipin + Glycerol in the cytosol. cardiolipin synthase (EC 2.7.8.-), encoded by sor:SOR_1788.
- NAD + Glycerol-3-phosphate ⇌ NADH + H+ + Glycerone-phosphate in the cytosol. 1.1.1.8-RXN (EC 1.1.1.94), encoded by strn:SNAG_0201.
- NADP + Glycerol-3-phosphate ⇌ NADPH + H+ + Glycerone-phosphate in the cytosol. Glycerol-3-Phosphate Dehydrogenase (Nad(P)+)-(Nadp) (EC 1.1.1.94), encoded by strn:SNAG_0201.
- O2 + Glycerol-3-phosphate → H2O2 + Glycerone-phosphate in the cytosol. Glycerol-3-Phosphate Oxidase (EC 1.1.3.21), encoded by sor:SOR_1916.
- Glycerophosphocholine + H2O → Choline + H+ + Glycerol-3-phosphate in the cytosol. Sn-Glycero-3-Phosphocholine Glycerophosphohydrolase (EC 3.1.4.2, 3.1.4.46), encoded by strn:SNAG_1104.
- ps_BS + H+ ⇌ Phosphatidylethanolamine + CO2 in the cytosol. Phsophatidyl-L-serine carboxy-lyase (EC 4.1.1.65), encoded by lbl:LBL_1850.
- CTP + 1,2-diacyl-sn-glycerol 3-phosphate ⇌ PPi + CDP-diacylglycerol in the cytosol. CTP:phosphatidate cytidyltransferase (EC 2.7.7.41), encoded by stv:V470_08750.

Genes: snp:SPAP_0388, bmx:BMS_0350, geh:HYN69_18340, spg:SpyM3_1587, stv:V470_09730, strn:SNAG_0201, strn:SNAG_1104, sor:SOR_1916, lbl:LBL_1850, stv:V470_08750, sor:SOR_1788

Subsystem: Glycerophospholipid metabolism